# Secondary metabolism > terpenoids > isoprenyl diphosphate biosynthesis > isoprenyl diphosphate synthase (IDS)

Organism: Amborella trichopoda
Source: MapMan bin assignment (PLAZA 5.0)

Genes assigned to this bin (3):
- ATR0374G001
- ATR0661G103
- ATR0733G213

Identifier: 9.1.3.3
Parent bin: Secondary metabolism > terpenoids > isoprenyl diphosphate biosynthesis
